GMP biosynthesis in Aspergillus bombycis

Class: Purine metabolism. Proteins placed by automatic annotation (unreviewed entries).

Sub-pathway: GMP from XMP (L-Gln route)
Step 1 of 1: GMP synthase (glutamine-hydrolyzing) (EC 6.3.5.2). Genes: ABOM_005681 (A0A1F8A302)
  XMP + L-glutamine + ATP + H2O = GMP + L-glutamate + AMP + diphosphate + 2 H(+) [RHEA:11680]
